# Exopolysaccharide biosynthesis - Shewanella japonica
KEGG pathway sja00543
Organism: Shewanella japonica (Prokaryotes > Bacteria > other Gammaproteobacteria > Shewanella)
Projected from a reference pathway through KEGG orthologs, so not all of it need apply to this organism.
Class: Metabolism > Glycan biosynthesis and metabolism

Genes
* SJ2017_2382: undecaprenyl-phosphate glucose phosphotransferase [K03606; EC 2.7.8.31]
* SJ2017_2586: serine O-acetyltransferase [K00640; EC 2.3.1.30]
* SJ2017_2385: glycosyltransferase [K13660; EC 2.4.1.-]
